A KEGG organism pathway
Organism: Meiothermus ruber DSM 1279 (Prokaryotes > Bacteria > Deinococcota > Meiothermus)
Derived from the reference map by orthology, which does not show that the pathway is active here.

Genes:
  Mrub_2789: peptidyl-prolyl cis-trans isomerase cyclophilin type [K03767; EC 5.2.1.8]

This pathway is Viral life cycle - HIV-1 - Meiothermus ruber DSM 1279.
KEGG pathway mrb03250
Class: Genetic Information Processing > Information processing in viruses
